Organism: Segatella copri. Proteins placed by automatic annotation (unreviewed entries).

Member: dTDP-4-dehydrorhamnose 3,5-epimerase (EC 5.1.3.13). Genes: rfbC (F7D20_08215, A0A6A7WC48)
  dTDP-4-dehydro-6-deoxy-alpha-D-glucose = dTDP-4-dehydro-beta-L-rhamnose [RHEA:16969]
Member: dTDP-4-dehydrorhamnose reductase (EC 1.1.1.133). Genes: rfbD (F7D20_10580, A0A6A7WD44)
  dTDP-beta-L-rhamnose + NADP(+) = dTDP-4-dehydro-beta-L-rhamnose + NADPH + H(+) [RHEA:21796]

Pathway: dTDP-L-rhamnose biosynthesis (carbohydrate biosynthesis) in Segatella copri.
